# ABC transporters - Mixta hanseatica
KEGG pathway mhan02010
Organism: Mixta hanseatica (Prokaryotes > Bacteria > Enterobacteria > Mixta)
Derived from the reference map by orthology, which does not show that the pathway is active here.
Only part of this genome's gene assignments is listed here.
Class: Environmental Information Processing > Membrane transport

Interactions and regulation (reference wiring, genes placed by orthology)
* Key: -> activation, -| inhibition, => induced expression, =| repressed expression, --- binding, -+- dissociation, ..> indirect effect, -/- lost interaction, ... state change.
* Sulfate/Thiosulfate is linked to the complex of cysA + cysW + cysT + cysP (relation type not given)
* Orthophosphate is linked to the complex of pstB + pstA (relation type not given)
* Nitrate/Nitrite/Cyanate is linked to the complex of K6958_09610 [nrtC] + ntrB (relation type not given)
* L-Lysine/L-Arginine/L-Ornithine is linked to hisP (relation type not given)
* L-Glutamine is linked to the complex of glnQ + glnP + glnH (relation type not given)
* L-Histidine is linked to hisP (relation type not given)
* Taurine is linked to the complex of tauB + tauC + tauA (relation type not given)
* Alkanesulfonate is linked to the complex of ssuB + ssuC (relation type not given)
* L-Arginine is linked to the complex of artP + artM + artJ (relation type not given)
* L-Glutamate/L-Aspartate is linked to the complex of K6958_06620 [gltL] + gltK (relation type not given)
* Spermidine/Putrescine is linked to the complex of potA + potB + potC + potD (relation type not given)
* Thiamine is linked to the complex of thiQ + thiP (relation type not given)
* Molybdate is linked to the complex of modF + modC + modB + modA (relation type not given)
* L-Cystine is linked to the complex of yecC + tcyL + tcyJ (relation type not given)
* L-Amino acid is linked to the complex of K6958_02225 [aapP] + K6958_02235 [aapQ] (relation type not given)
* Lipoprotein is linked to the complex of lolD + lolC/lolE (relation type not given)
* Putrescine is linked to the complex of potI + potG + potF + potH (relation type not given)
* Lipopolysaccharide is linked to the complex of lptB + lptG + lptF (relation type not given)
* Heme is linked to the complex of ccmA + ccmB (relation type not given)
* Maltose/Maltodextrin is linked to the complex of ugpC/malK + malG + malF + malE (relation type not given)
* Betaine/Choline/L-Proline is linked to the complex of proV + proW + proX (relation type not given)
* Betaine/Choline/L-Proline is linked to the complex of osmV/K6958_07335 [opuA] + K6958_07330 [opuBD] (relation type not given)
* Galactose oligosaccharide/Cyclomaltodextrin/Maltodextrin is linked to ugpC/malK (relation type not given)
* L-Valine/L-Leucine/L-Isoleucine is linked to the complex of livF + livG + K6958_01325 [livM] + livH + K6958_01315 [livK] (relation type not given)
* Mannitol/D-Sorbitol is linked to ugpC/malK (relation type not given)
* D-Methionine is linked to the complex of metN + K6958_04565 [metQ] (relation type not given)
* Oligopeptide is linked to the complex of oppF + K6958_11335 [oppD] + oppC + oppB + oppA/K6958_10945 [oppA]/K6958_11355 [oppA] (relation type not given)
* Dipeptide/Heme/5-Aminolevulinate is linked to the complex of dppD + dppC + dppB (relation type not given)
* alpha,alpha-Trehalose/Maltose is linked to ugpC/malK (relation type not given)
* Glutathione is linked to the complex of gsiD + gsiC + gsiB (relation type not given)
* Phospholipid is linked to the complex of mlaF + mlaE + mlaC + mlaD + mlaB (relation type not given)
* Vitamin B12 is linked to the complex of btuD + btuC + btuF (relation type not given)
* Coelichelin/Fe-enterobactin is linked to fepB (relation type not given)
* Fe(III)hydroxamate is linked to the complex of fhuD + fhuB + fhuC (relation type not given)
* Zinc cation is linked to the complex of znuC + znuB + znuA (relation type not given)
* L-Arabinose is linked to the complex of araG + araH (relation type not given)
* Methyl beta-D-galactoside is linked to the complex of mglA + mglC + mglB (relation type not given)
* D-Xylose is linked to the complex of K6958_00470 [xylG] + K6958_00465 [xylH] + xylF (relation type not given)
* AI-2/D-Ribose/D-Xylose is linked to the complex of rbsA + rbsC + rbsB (relation type not given)
* D-Galactofuranose is linked to K6958_10185 [ytfR] (relation type not given)
* sn-Glycerol 3-phosphate is linked to the complex of K6958_01355 [ugpC] + ugpE + ugpA + ugpB (relation type not given)

Genes
* livG (K6958_01330): high-affinity branched-chain amino acid ABC transporter ATP-binding protein LivG [K01995]
* livF (K6958_01335): high-affinity branched-chain amino acid ABC transporter ATP-binding protein LivF [K01996]
* livH (K6958_01320): high-affinity branched-chain amino acid ABC transporter permease LivH [K01997]
* K6958_01325: high-affinity branched-chain amino acid ABC transporter permease LivM [K01998]
* K6958_01315: branched-chain amino acid ABC transporter substrate-binding protein [K01999]
* proV (K6958_15970): glycine betaine/L-proline ABC transporter ATP-binding protein ProV [K02000; EC 7.6.2.9]
* proW (K6958_15975): glycine betaine/proline transport system permease protein [K02001]
* proX (K6958_15980): glycine betaine/proline transport system substrate-binding protein [K02002]
* modC (K6958_07045): molybdenum ABC transporter ATP-binding protein ModC [K02017; EC 7.3.2.5]
* modB (K6958_07040): molybdate transport system permease protein [K02018]
* modA (K6958_07035): molybdate ABC transporter substrate-binding protein [K02020]
* pstB (K6958_14940): phosphate ABC transporter ATP-binding protein PstB [K02036; EC 7.3.2.1]
* pstB (K6958_20220): phosphate ABC transporter ATP-binding protein PstB [K02036; EC 7.3.2.1]
* pstA (K6958_14945): phosphate transport system permease protein [K02038]
* pstA (K6958_20215): phosphate transport system permease protein [K02038]
* cysA (K6958_14600): sulfate/thiosulfate ABC transporter ATP-binding protein CysA [K02045; EC 7.3.2.3]
* cysT (K6958_14610): sulfate/thiosulfate transport system permease protein [K02046]
* cysW (K6958_14605): sulfate/thiosulfate transport system permease protein [K02047]
* cysP (K6958_14615): sulfate/thiosulfate transport system substrate-binding protein [K02048]
* thiQ (K6958_03845): thiamine ABC transporter ATP-binding protein ThiQ [K02062; EC 7.6.2.15]
* thiP (K6958_03850): thiamine transport system permease protein [K02063]
* mlaF (K6958_02520): phospholipid/cholesterol/gamma-HCH transport system ATP-binding protein [K02065]
* mlaE (K6958_02525): phospholipid/cholesterol/gamma-HCH transport system permease protein [K02066]
* mlaD (K6958_02530): phospholipid/cholesterol/gamma-HCH transport system substrate-binding protein [K02067]
* metN (K6958_04575): D-methionine transport system ATP-binding protein [K02071]
* K6958_04565: MetQ/NlpA family lipoprotein [K02073]
* ccmA (K6958_14300): cytochrome c biogenesis heme-transporting ATPase CcmA [K02193; EC 7.6.2.5]
* ccmB (K6958_14295): heme exporter protein B [K02194]
* ccmD (K6958_14285): heme exporter protein D [K02196]
* tcyJ (K6958_12310): L-cystine transport system substrate-binding protein [K02424]
* modF (K6958_07020): molybdate transport system ATP-binding protein [K05776]
* ugpB (K6958_01340): sn-glycerol 3-phosphate transport system substrate-binding protein [K05813]
* ugpA (K6958_01345): sn-glycerol 3-phosphate transport system permease protein [K05814]
* ugpE (K6958_01350): sn-glycerol 3-phosphate transport system permease protein [K05815]
* K6958_01355: sn-glycerol-3-phosphate import ATP-binding protein UgpC [K05816; EC 7.6.2.10]
* K6958_07330: ABC transporter permease [K05846]
* K6958_07335: ABC transporter ATP-binding protein [K05847; EC 7.6.2.9]
* osmV (K6958_10280): osmoprotectant ABC transporter ATP-binding protein OsmV [K05847; EC 7.6.2.9]
* btuC (K6958_09855): vitamin B12 transport system permease protein [K06073]
* btuD (K6958_09865): vitamin B12 ABC transporter ATP-binding protein BtuD [K06074; EC 7.6.2.8]
* rbsD (K6958_20070): D-ribose pyranase [K06726; EC 5.4.99.62]
* btuF (K6958_04360): vitamin B12 transport system substrate-binding protein [K06858]
* lptB (K6958_02490): LPS export ABC transporter ATP-binding protein [K06861; EC 7.5.2.5]
* lptF (K6958_02830): lipopolysaccharide export system permease protein [K07091]
* mlaB (K6958_02540): phospholipid transport system transporter-binding protein [K07122]
* mlaC (K6958_02535): phospholipid transport system substrate-binding protein [K07323]
* lolC (K6958_08740): lipoprotein-releasing system permease protein [K09808]
* lolE (K6958_08750): lipoprotein-releasing system permease protein [K09808]
* lolD (K6958_08745): lipoprotein-releasing system ATP-binding protein [K09810; EC 7.6.2.-]
* ftsX (K6958_01300): permease-like cell division protein FtsX [K09811]
* ftsE (K6958_01295): cell division ATP-binding protein FtsE [K09812]
* znuA (K6958_11990): zinc transport system substrate-binding protein [K09815]
* znuB (K6958_12000): zinc transport system permease protein [K09816]
* znuC (K6958_11995): zinc ABC transporter ATP-binding protein ZnuC [K09817; EC 7.2.2.20]
* K6958_02235: amino acid ABC transporter permease [K09970]
* K6958_02225: amino acid ABC transporter ATP-binding protein [K09972; EC 7.4.2.1]
* artJ (K6958_07615): arginine transport system substrate-binding protein [K09997]
* artM (K6958_07605): arginine transport system permease protein [K09998]
* artP (K6958_07620): arginine ABC transporter ATP-binding protein ArtP [K10000; EC 7.4.2.1]
* gltK (K6958_06625): glutamate/aspartate transport system permease protein [K10002]
* K6958_06620: amino acid ABC transporter ATP-binding protein [K10004; EC 7.4.2.1]
* tcyL (K6958_12305): L-cystine transport system permease protein [K10009]
* yecC (K6958_12300): L-cystine ABC transporter ATP-binding protein YecC [K10010; EC 7.4.2.1]
* hisP (K6958_14050): histidine ABC transporter ATP-binding protein HisP [K10017; EC 7.4.2.1]
* glnH (K6958_07405): glutamine transport system substrate-binding protein [K10036]
* glnP (K6958_07400): glutamine transport system permease protein [K10037]
* glnQ (K6958_07395): glutamine ABC transporter ATP-binding protein GlnQ [K10038; EC 7.4.2.1]
* malE (K6958_18605): maltose/maltodextrin transport system substrate-binding protein [K10108]
* malF (K6958_18610): maltose/maltodextrin transport system permease protein [K10109]
* malG (K6958_18615): maltose/maltodextrin transport system permease protein [K10110]
* ugpC (K6958_07660): multiple sugar transport system ATP-binding protein [K10111; EC 7.5.2.-]
* ugpC (K6958_12865): multiple sugar transport system ATP-binding protein [K10111; EC 7.5.2.-]
* malK (K6958_18600): multiple sugar transport system ATP-binding protein [K10111; EC 7.5.2.-]
* rbsB (K6958_20055): ribose transport system substrate-binding protein [K10439]
* rbsC (K6958_20060): ribose transport system permease protein [K10440]
* rbsA (K6958_20065): ribose ABC transporter ATP-binding protein RbsA [K10441; EC 7.5.2.7]
* araH (K6958_10220): L-arabinose transport system permease protein [K10538]
* araG (K6958_10215): L-arabinose ABC transporter ATP-binding protein AraG [K10539; EC 7.5.2.12]
* mglB (K6958_13445): methyl-galactoside transport system substrate-binding protein [K10540]
* mglC (K6958_13435): methyl-galactoside transport system permease protein [K10541]
* mglA (K6958_13440): galactose/methyl galactoside ABC transporter ATP-binding protein MglA [K10542; EC 7.5.2.11]
* xylF (K6958_00475): D-xylose transport system substrate-binding protein [K10543]
* K6958_00465: sugar ABC transporter permease [K10544]
* K6958_00470: xylose ABC transporter ATP-binding protein [K10545; EC 7.5.2.10]
* K6958_10185: sugar ABC transporter ATP-binding protein [K10820; EC 7.5.2.9]
* oppF (K6958_11330): murein tripeptide/oligopeptide ABC transporter ATP binding protein OppF [K10823]
* fhuC (K6958_04325): Fe3+-hydroxamate ABC transporter ATP-binding protein FhuC [K10829; EC 7.2.2.16]
* tauB (K6958_01850): taurine ABC transporter ATP-binding subunit [K10831; EC 7.6.2.7]
* potD (K6958_08770): spermidine/putrescine transport system substrate-binding protein [K11069]
* potC (K6958_08775): spermidine/putrescine transport system permease protein [K11070]
* potB (K6958_08780): spermidine/putrescine transport system permease protein [K11071]
* potA (K6958_08785): spermidine/putrescine ABC transporter ATP-binding protein PotA [K11072; EC 7.6.2.11]
* potF (K6958_07570): putrescine transport system substrate-binding protein [K11073]
* potI (K6958_07585): putrescine transport system permease protein [K11074]
* potH (K6958_07580): putrescine transport system permease protein [K11075]
* potG (K6958_07575): putrescine ABC transporter ATP-binding subunit PotG [K11076; EC 7.6.2.16]
* msbA (K6958_07840): lipid A ABC transporter ATP-binding protein/permease MsbA [K11085; EC 7.5.2.6]
* lptG (K6958_02835): lipopolysaccharide export system permease protein [K11720]
* dppB (K6958_00660): dipeptide transport system permease protein [K12369]
* dppC (K6958_00665): dipeptide transport system permease protein [K12370]
* dppD (K6958_00670): dipeptide transport system ATP-binding protein [K12371]
* gsiB (K6958_07485): glutathione transport system substrate-binding protein [K13889]
* gsiC (K6958_07490): glutathione transport system permease protein [K13890]
* gsiD (K6958_07495): glutathione transport system permease protein [K13891]
* yejF (K6958_13595): microcin C transport system ATP-binding protein [K13896]
* tauA (K6958_01845): taurine transport system substrate-binding protein [K15551]
* tauC (K6958_01855): taurine transport system permease protein [K15552]
* ssuC (K6958_07935): sulfonate transport system permease protein [K15554]
* ssuB (K6958_07930): aliphatic sulfonates ABC transporter ATP-binding protein [K15555; EC 7.6.2.14]
* ntrB (K6958_09605): nitrate/nitrite transport system permease protein [K15577]
* K6958_09610: ABC transporter ATP-binding protein [K15578; EC 7.3.2.4]
* K6958_10945: oligopeptide ABC transporter substrate-binding protein OppA [K15580]
* oppA (K6958_11350): oligopeptide ABC transporter substrate-binding protein OppA [K15580]
* K6958_11355: oligopeptide ABC transporter substrate-binding protein OppA [K15580]
* oppB (K6958_11345): oligopeptide ABC transporter permease OppB [K15581]
* oppC (K6958_11340): oligopeptide ABC transporter permease OppC [K15582]
* K6958_11335: ABC transporter ATP-binding protein [K15583]
* cydC (K6958_07735): ATP-binding cassette, subfamily C, bacterial CydC [K16012]
* cydD (K6958_07740): ATP-binding cassette, subfamily C, bacterial CydD [K16013]
* K6958_05980: SmdA family multidrug ABC transporter permease/ATP-binding protein [K18889]
* sapA (K6958_11025): cationic peptide transport system substrate-binding protein [K19226]
* sapB (K6958_11030): cationic peptide transport system permease protein [K19227]
* sapC (K6958_11050): cationic peptide transport system permease protein [K19228]
* sapD (K6958_11055): cationic peptide transport system ATP-binding protein [K19229]
* sapF (K6958_11060): cationic peptide transport system ATP-binding protein [K19230]
* K6958_19585: sulfate ABC transporter substrate-binding protein [K23163]
* fepB (K6958_02580): ferric enterobactin transport system substrate-binding protein [K23185]
* fhuD (K6958_04330): ferric hydroxamate transport system substrate-binding protein [K23227]
* fhuB (K6958_04335): ferric hydroxamate transport system permease protein [K23228]
